A KEGG organism pathway
Organism: Pseudomonas umsongensis (Prokaryotes > Bacteria > other Gammaproteobacteria > Pseudomonas)
Projected from a reference pathway through KEGG orthologs, so not all of it need apply to this organism.
Only part of this genome's gene assignments is listed here.

Reactions
D-Glucose 1-phosphate => dTDP-glucose. dTTP + D-Glucose 1-phosphate <=> Diphosphate + dTDP-glucose (R02328, EC 2.7.7.24). Catalysed by glucose-1-phosphate thymidylyltransferase: rfbA (HGP31_07615), rfbA (HGP31_09000).
dTDP-glucose => dTDP-4-oxo-6-deoxy-D-glucose. dTDP-glucose <=> dTDP-4-oxo-6-deoxy-D-glucose + H2O (R06513, EC 4.2.1.46). Catalysed by dTDP-glucose 4,6-dehydratase: rfbB (HGP31_07605), rfbB (HGP31_09010).

The pathway described above: Acarbose and validamycin biosynthesis - Pseudomonas umsongensis
KEGG pathway pum00525
Class: Metabolism > Biosynthesis of other secondary metabolites
